Folate biosynthesis in Methylobacter S3L5C

Genome GCF_022788635.1 (Gammaproteobacteria); 7 of 9 orthologous groups present.

- FolE, GTP cyclohydrolase I (COG0302; EC 3.5.4.16): KKZ03_RS19365 (WP_243218387.1, 180 aa)
  GTP + H2O = 7,8-dihydroneopterin 3'-triphosphate + formate + H(+)
- PhoA, Alkaline phosphatase (COG1785; EC 3.1.3.1): KKZ03_RS04055 (WP_243220220.1, 701 aa)
  a phosphate monoester + H2O = an alcohol + phosphate
- FolB, Dihydroneopterin aldolase (COG1539; EC 4.1.2.25): KKZ03_RS01840 (WP_243219710.1, 117 aa)
  7,8-dihydroneopterin = 6-hydroxymethyl-7,8-dihydropterin + glycolaldehyde
- FolK, 7,8-dihydro-6-hydroxymethylpterin-pyrophosphokinase (COG0801; EC 2.7.6.3): KKZ03_RS01845 (WP_243219711.1, 164 aa), KKZ03_RS02710 (WP_243219886.1, 167 aa)
  6-hydroxymethyl-7,8-dihydropterin + ATP = (7,8-dihydropterin-6-yl)methyl diphosphate + AMP + H(+)
- FolP, Dihydropteroate synthase (COG0294; EC 2.5.1.15): KKZ03_RS10235 (WP_243221388.1, 273 aa), KKZ03_RS10245 (WP_243221391.1, 462 aa)
  (7,8-dihydropterin-6-yl)methyl diphosphate + 4-aminobenzoate = 7,8-dihydropteroate + diphosphate
- FolC, Folylpolyglutamate synthase/Dihydrofolate synthase (COG0285; EC 6.3.2.12;EC 6.3.2.17): KKZ03_RS00330 (WP_243219137.1, 423 aa)
  7,8-dihydropteroate + L-glutamate + ATP = 7,8-dihydrofolate + ADP + phosphate + H(+); (6S)-5,6,7,8-tetrahydrofolyl-(gamma-L-Glu)(n) + L-glutamate + ATP = (6S)-5,6,7,8-tetrahydrofolyl-(gamma-L-Glu)(n+1) + ADP + phosphate + H(+)
- FolA, Dihydrofolate reductase (COG0262; EC 1.5.1.3): KKZ03_RS03970 (WP_243220201.1, 167 aa)
  (6S)-5,6,7,8-tetrahydrofolate + NADP(+) = 7,8-dihydrofolate + NADPH + H(+)
Not found in this genome: FolE2 (COG1469), NIF3 (COG0327)
